Organism: Pisum sativum
Source: MapMan bin assignment (PLAZA 5.0)

Genes assigned to this bin (17):
Psat4g004480, Psat7g186960, Psat3g120480, Psat3g030320, Psat1g194280, Psat2g052080, Psat7g067760, Psat7g228320, Psat7g013520, Psat7g252280, Psat5g222800, Psat6g083520, Psat6g230280, Psat6g083040, Psat0s586g0080, Psat5g298880, Psat3g030280

MapMan bin: RNA biosynthesis > transcriptional regulation > transcription factor (OFP)
Identifier: 15.5.35
Parent bin: RNA biosynthesis > transcriptional regulation
